AMP biosynthesis via salvage pathway in Soboliphyme baturini

Class: Purine metabolism. Proteins placed by automatic annotation (unreviewed entries).

Sub-pathway: AMP from adenine
Step 1 of 1: adenine phosphoribosyltransferase (EC 2.4.2.7). Genes: SBAD_LOCUS4453 (A0A183ILF7)
  AMP + diphosphate = 5-phospho-alpha-D-ribose 1-diphosphate + adenine [RHEA:16609]
